Glucocorticoid biosynthesis in Ictalurus punctatus
Subsystem of 7998 (GEMsforTrophicLevels), a genome-scale metabolic model of Ictalurus punctatus. It holds 9 reactions and 5 genes.

1. 3Beta-Hydroxy-Delta5-Steroid Dehydrogenase, EC 1.1.1.145
   NAD+ + pregnenolone => H+ + NADH + pregn-5-ene-3,20-dione  (cytosol)
   Genes: ENSIPUG00000016811
   Evidence: PMID 2243100, 2770297, 1944309, 12832414

2. Steroid Delta-Isomerase, EC 5.3.3.1
   pregn-5-ene-3,20-dione => progesterone  (cytosol)
   Genes: ENSIPUG00000016811
   Evidence: PMID 2243100, 2770297, 1944309, 12832414

3. Steroid 17Alpha-Monooxygenase, EC 1.14.99.9
   H+ + NADPH + O2 + progesterone => 17alpha-hydroxyprogesterone + H2O + NADP+  (cytosol)
   Genes: ENSIPUG00000024439
   Evidence: PMID 10406467

4. HMR_1985, EC 1.14.99.-
   17alpha-hydroxyprogesterone + NADPH + O2 => 4-androstene-3,17-dione + acetate + H2O + NADP+  (cytosol)
   Genes: ENSIPUG00000009432 or ENSIPUG00000009478 or ENSIPUG00000024439
   Evidence: PMID 7578007, 10049998

5. Steroid 21-Monooxygenase, EC 1.14.99.10
   17alpha-hydroxyprogesterone + H+ + NADPH + O2 => 11-deoxycortisol + H2O + NADP+  (cytosol)
   Genes: ENSIPUG00000001383
   Evidence: PMID 3487786, 3038528

6. HMR_1987, EC 1.14.99.-
   17alpha-hydroxyprogesterone + NADPH + O2 <=> 4-androstene-3,17-dione + acetate + H2O + NADP+  (endoplasmic reticulum)
   Genes: ENSIPUG00000009432 or ENSIPUG00000009478 or ENSIPUG00000024439
   Evidence: PMID 7578007, 10049998

7. HMR_1999, EC 1.14.15.4, 1.14.99.9
   cortisol + H+ + 2 NADPH + O2 => 11beta-hydroxyandrost-4-ene-3,17-dione + acetate + 2 H2O + 2 NADP+  (cytosol)
   Genes: ENSIPUG00000009432 or ENSIPUG00000009478 or ENSIPUG00000024439
   Evidence: PMID 10049998

8. HMR_2000, EC 1.14.15.4, 1.14.99.-
   cortisol + H+ + 2 NADPH + O2 => 11beta-hydroxyandrost-4-ene-3,17-dione + acetate + 2 H2O + 2 NADP+  (mitochondria)
   Genes: ENSIPUG00000009432 or ENSIPUG00000009478 or ENSIPUG00000024439
   Evidence: PMID 10049998

9. HMR_2001, EC 1.14.15.4, 1.14.99.-
   cortisol + H+ + 2 NADPH + O2 => 11beta-hydroxyandrost-4-ene-3,17-dione + acetate + 2 H2O + 2 NADP+  (endoplasmic reticulum)
   Genes: ENSIPUG00000009432 or ENSIPUG00000009478 or ENSIPUG00000024439
   Evidence: PMID 10049998

Genes: ENSIPUG00000016811, ENSIPUG00000024439, ENSIPUG00000009432, ENSIPUG00000009478, ENSIPUG00000001383